Type IV secretion system in Halosimplex rubrum R27

Genome GCF_013415885.1 (Euryarchaeota); 3 of 18 orthologous groups present.

- VirB4, Type IV secretion system ATPase VirB4 (COG3451): HZS55_RS06390 (WP_179910879.1, 641 aa), HZS55_RS08025 (WP_179911171.1, 668 aa)
- VirB11, Type IV secretion system ATPase VirB11/Archaellum biosynthesis ATPase ArlI/FlaI (COG0630): HZS55_RS00245 (WP_179909771.1, 644 aa), HZS55_RS08065 (WP_179911176.1, 479 aa), HZS55_RS09605 (WP_179911462.1, 650 aa), HZS55_RS10395 (WP_179911607.1, 840 aa), HZS55_RS18575 (WP_179909044.1, 567 aa), HZS55_RS19500 (WP_179909212.1, 558 aa), HZS55_RS22585 (WP_246308369.1, 405 aa)
- VirD4, Type IV secretion/DNA transfer system ATPase VirD4/TraG/TraD (COG3505): HZS55_RS22140 (WP_179909693.1, 1301 aa)
Not found in this genome: VirB1 (COG6031), VirB2 (COG3838), VirB3 (COG3702), VirB5 (COG6032), VirB6 (COG3704), VirB7 (COG6033), VirB8 (COG3736), VirB9 (COG3504), VirB10 (COG2948), VirD2 (COG3843), VirJ (COG3946), TraF (COG4959), TrbD (COG5268), TrbF (COG3701), TrbL (COG3846)
